Isopentenyl diphosphate biosynthesis via DXP pathway in Secundilactobacillus odoratitofui DSM 19909 = JCM 15043

Class: Isoprenoid biosynthesis. Proteins placed by automatic annotation (unreviewed entries).

Sub-pathway: isopentenyl diphosphate from 1-deoxy-D-xylulose 5-phosphate
Step 3 of 6: 4-(cytidine 5'-diphospho)-2-C-methyl-D-erythritol kinase (EC 2.7.1.148). Genes: ispE (FD04_GL002376, A0A0R1M5Z5)
  4-CDP-2-C-methyl-D-erythritol + ATP = 4-CDP-2-C-methyl-D-erythritol 2-phosphate + ADP + H(+) [RHEA:18437]
